Selenocysteinyl-tRNA(Sec) biosynthesis in Nestor notabilis

Class: Aminoacyl-tRNA biosynthesis. Proteins placed by automatic annotation (unreviewed entries).

Sub-pathway: selenocysteinyl-tRNA(Sec) from L-seryl-tRNA(Sec) (archaeal/eukaryal route)
Step 2 of 2: O-phospho-L-seryl-tRNA(Sec):L-selenocysteinyl-tRNA synthase (EC 2.9.1.2). Genes: N333_05561 (A0A091T6W2)
  O-phospho-L-seryl-tRNA(Sec) + selenophosphate + H2O = L-selenocysteinyl-tRNA(Sec) + 2 phosphate [RHEA:25041]
